# Protein biosynthesis > translation elongation > eEF2 mRNA-translocation factor activity > regulatory eEF2 diphthamide-modification > diphthine methyl ester synthase (DPH5)

Organism: Zoysia japonica ssp. nagirizaki
Source: MapMan bin assignment (PLAZA 5.0)

Genes assigned to this bin (1):
- Zjn_sc00003.1.g00460.1.cf.mkhc

Identifier: 17.5.2.2.5
Parent bin: Protein biosynthesis > translation elongation > eEF2 mRNA-translocation factor activity > regulatory eEF2 diphthamide-modification
